D-ribose degradation in Cercopithifilaria johnstoni

Class: Carbohydrate metabolism. Proteins placed by automatic annotation (unreviewed entries).

Sub-pathway: D-ribose 5-phosphate from beta-D-ribopyranose
Step 2 of 2: ribokinase (EC 2.7.1.15). Genes: CJOHNSTONI_LOCUS995 (A0A8J2Q0C8)
  D-ribose + ATP = D-ribose 5-phosphate + ADP + H(+) [RHEA:13697]
